L-valine biosynthesis in Amycolatopsis jiangsuensis

Class: Amino-acid biosynthesis. Proteins placed by automatic annotation (unreviewed entries).

Sub-pathway: L-valine from pyruvate
Step 1 of 4: acetolactate synthase (EC 2.2.1.6). Genes: BJY18_002996 (A0A840ISC2), BJY18_002997 (A0A840IWC8)
  2 pyruvate + H(+) = (2S)-2-acetolactate + CO2 [RHEA:25249]
Step 2 of 4: ketol-acid reductoisomerase (NADP(+)) (EC 1.1.1.86); ketol-acid reductoisomerase [NAD(P)(+)] (EC 1.1.1.383). Genes: ilvC (BJY18_002995, A0A840IUG1)
  (2R)-2,3-dihydroxy-3-methylbutanoate + NADP(+) = (2S)-2-acetolactate + NADPH + H(+) [RHEA:22068]
  (2R,3R)-2,3-dihydroxy-3-methylpentanoate + NADP(+) = (S)-2-ethyl-2-hydroxy-3-oxobutanoate + NADPH + H(+) [RHEA:13493]
Step 3 of 4: dihydroxy-acid dehydratase (EC 4.2.1.9). Genes: ilvD (BJY18_002999, A0A840IX93)
  (2R)-2,3-dihydroxy-3-methylbutanoate = 3-methyl-2-oxobutanoate + H2O [RHEA:24809]
  (2R,3R)-2,3-dihydroxy-3-methylpentanoate = (S)-3-methyl-2-oxopentanoate + H2O [RHEA:27694]
Step 4 of 4: branched-chain-amino-acid transaminase (EC 2.6.1.42). Genes: BJY18_002649 (A0A840IW78)
  L-isoleucine + 2-oxoglutarate = (S)-3-methyl-2-oxopentanoate + L-glutamate [RHEA:24801]
  L-valine + 2-oxoglutarate = 3-methyl-2-oxobutanoate + L-glutamate [RHEA:24813]
  L-leucine + 2-oxoglutarate = 4-methyl-2-oxopentanoate + L-glutamate [RHEA:18321]
